Pathway: Glutathione metabolism - Aeromonas rivipollensis
KEGG pathway arv00480
Organism: Aeromonas rivipollensis (Prokaryotes > Bacteria > other Gammaproteobacteria > Aeromonas)
Genes are placed on KEGG's reference pathway by orthology. The organism may not use every step.
Class: Metabolism > Metabolism of other amino acids

Reactions
- gamma-L-Glutamyl-L-cysteine => Glutathione. ATP + gamma-L-Glutamyl-L-cysteine + Glycine <=> ADP + Orthophosphate + Glutathione (R00497, EC 6.3.2.3). Catalysed by glutathione synthase: C7N77_19040.
- NADPH + Glutathione disulfide => NADP+ + Glutathione. 2 Glutathione + NADP+ <=> Glutathione disulfide + NADPH + H+ (R00115, EC 1.8.1.7). Catalysed by glutathione reductase (NADPH): C7N77_04020.
- Glutathione => Glutathione disulfide. Hydrogen peroxide + 2 Glutathione <=> Glutathione disulfide + 2 H2O (R00274, EC 1.11.1.9). Catalysed by glutathione peroxidase: C7N77_01305, C7N77_13530.
- Glutathione => Cys-Gly + L-Glutamate. Glutathione + H2O <=> Cys-Gly + L-Glutamate (R00494, EC 3.4.19.13). Catalysed by gamma-glutamyltranspeptidase / glutathione hydrolase: ggt (C7N77_10085).
- Cys-Gly => Glycine + L-Cysteine. Cys-Gly + H2O <=> L-Cysteine + Glycine (R00899, EC 3.4.11.1, 3.4.11.2, 3.4.11.23, 3.4.13.-). Catalysed by leucyl aminopeptidase: C7N77_01570, C7N77_13625; aminopeptidase N: C7N77_14065; dipeptidase D: C7N77_20335; PepB aminopeptidase: C7N77_12700, C7N77_12705.
- Glutathione + L-Amino acid => (5-L-Glutamyl)-L-amino acid + Cys-Gly. Glutathione + L-Amino acid <=> Cys-Gly + (5-L-Glutamyl)-L-amino acid (R01262, EC 2.3.2.2). Catalysed by gamma-glutamyltranspeptidase / glutathione hydrolase: ggt.
- RX + Glutathione => R-S-Glutathione. RX + Glutathione <=> Halide + R-S-Glutathione (R03522, EC 2.5.1.18). Catalysed by glutathione S-transferase: C7N77_13975, C7N77_09420, C7N77_11710, C7N77_14360, C7N77_02120.
- R-S-Glutathione => R-S-Cysteinylglycine + L-Glutamate. R-S-Glutathione + H2O <=> R-S-Cysteinylglycine + L-Glutamate (R03916, EC 2.3.2.2). Catalysed by gamma-glutamyltranspeptidase / glutathione hydrolase: ggt.
- R-S-Cysteinylglycine => S-Substituted L-cysteine + Glycine. R-S-Cysteinylglycine + H2O <=> S-Substituted L-cysteine + Glycine (R04951, EC 3.4.11.1, 3.4.11.2, 3.4.11.23, 3.4.13.-). Catalysed by leucyl aminopeptidase: C7N77_01570, C7N77_13625; aminopeptidase N: C7N77_14065; dipeptidase D: C7N77_20335; PepB aminopeptidase: C7N77_12700, C7N77_12705.
- Glutathione => Glutathione disulfide. 2 Glutathione + ROOH <=> Glutathione disulfide + H2O + ROH (R12578, EC 1.11.1.27). Catalysed by glutaredoxin/glutathione-dependent peroxiredoxin: C7N77_09675.
- NADP+ => NADPH. Isocitrate + NADP+ <=> 2-Oxoglutarate + CO2 + NADPH + H+ (R00267, EC 1.1.1.42). Catalysed by isocitrate dehydrogenase: C7N77_10480.
- L-Ornithine => Putrescine. L-Ornithine <=> Putrescine + CO2 (R00670, EC 4.1.1.17). Catalysed by ornithine decarboxylase: C7N77_09685.
- Putrescine => Spermidine. S-Adenosylmethioninamine + Putrescine <=> 5'-Methylthioadenosine + Spermidine (R01920, EC 2.5.1.16). Catalysed by spermidine synthase: C7N77_03160.
- Cadaverine => Aminopropylcadaverine. S-Adenosylmethioninamine + Cadaverine <=> 5'-Methylthioadenosine + Aminopropylcadaverine (R08359, EC 2.5.1.16). Catalysed by spermidine synthase: C7N77_03160.
